Organism: Asparagus officinalis
Source: MapMan bin assignment (PLAZA 5.0)

Genes assigned to this bin (1):
- evm.TU.AsparagusV1_08.1191.V1.1

MapMan bin: DNA damage response > homologous recombination repair (HR) > DNA resection MRE11-RAD50-NBS1 (MRN) complex > component NBS1
Identifier: 14.3.3.3
Parent bin: DNA damage response > homologous recombination repair (HR) > DNA resection MRE11-RAD50-NBS1 (MRN) complex
